Protein translocation > mitochondrion > outer mitochondrion membrane SAM insertion system
Trifolium pratense, MapMan bin assignment (PLAZA 5.0)

Identifier: 23.2.2
Parent bin: Protein translocation > mitochondrion
Child terms with annotated genes: Protein translocation > mitochondrion > outer mitochondrion membrane SAM insertion system > component SAM/Tob55 (2); Protein translocation > mitochondrion > outer mitochondrion membrane SAM insertion system > component Metaxin (2)

Protein translocation > mitochondrion > outer mitochondrion membrane SAM insertion system > component SAM/Tob55 (2):
- TPR.G18927
- TPR.G38453

Protein translocation > mitochondrion > outer mitochondrion membrane SAM insertion system > component Metaxin (2):
- TPR.G5388
- TPR.G9028
